L-leucine biosynthesis in Micropruina glycogenica

Class: Amino-acid biosynthesis. Proteins placed by automatic annotation (unreviewed entries).

Sub-pathway: L-leucine from 3-methyl-2-oxobutanoate
Step 1 of 4: 2-isopropylmalate synthase (EC 2.3.3.13). Genes: leuA (MPLG2_0768, A0A2N9JEH9)
  3-methyl-2-oxobutanoate + acetyl-CoA + H2O = (2S)-2-isopropylmalate + CoA + H(+) [RHEA:21524]
Step 2 of 4: 3-isopropylmalate dehydratase (EC 4.2.1.33). Genes: leuC (MPLG2_1655, A0A2N9JEZ0), leuD (MPLG2_1654, A0A2N9JGG9)
  (2R,3S)-3-isopropylmalate = (2S)-2-isopropylmalate [RHEA:32287]
Step 4 of 4: branched-chain-amino-acid transaminase (EC 2.6.1.42). Genes: ilvE (MPLG2_1698, A0A2N9JH45)
  L-leucine + 2-oxoglutarate = 4-methyl-2-oxopentanoate + L-glutamate [RHEA:18321]
  L-isoleucine + 2-oxoglutarate = (S)-3-methyl-2-oxopentanoate + L-glutamate [RHEA:24801]
  L-valine + 2-oxoglutarate = 3-methyl-2-oxobutanoate + L-glutamate [RHEA:24813]
Step 4 of 4: branched-chain-amino-acid transaminase (EC 2.6.1.42). Genes: ilvE (MPLG2_3717, A0A2N9JMN6)
  L-valine + 2-oxoglutarate = 3-methyl-2-oxobutanoate + L-glutamate [RHEA:24813]
  L-leucine + 2-oxoglutarate = 4-methyl-2-oxopentanoate + L-glutamate [RHEA:18321]
  L-isoleucine + 2-oxoglutarate = (S)-3-methyl-2-oxopentanoate + L-glutamate [RHEA:24801]
